MapMan bin: Cellular respiration > oxidative phosphorylation > cytochrome c oxidase complex > accessory assembly components > component SURF1
Species: Hordeum vulgare
Database: MapMan bin assignment (PLAZA 5.0)
Identifier: 2.4.5.2.8
Parent bin: Cellular respiration > oxidative phosphorylation > cytochrome c oxidase complex > accessory assembly components

Genes assigned to this bin (1):
- Horvu_MOREX_4H01G402700
